Organism: Cognatiyoonia koreensis. Proteins placed by automatic annotation (unreviewed entries).

Sub-pathway: IMP from 5-formamido-1-(5-phospho-D-ribosyl)imidazole-4-carboxamide
Step 1 of 1: IMP cyclohydrolase (EC 3.5.4.10); phosphoribosylaminoimidazolecarboxamide formyltransferase (EC 2.1.2.3). Genes: purH (SAMN04488515_3307, A0A1I0RV29)
  IMP + H2O = 5-formamido-1-(5-phospho-D-ribosyl)imidazole-4-carboxamide [RHEA:18445]
  (6R)-10-formyltetrahydrofolate + 5-amino-1-(5-phospho-beta-D-ribosyl)imidazole-4-carboxamide = 5-formamido-1-(5-phospho-D-ribosyl)imidazole-4-carboxamide + (6S)-5,6,7,8-tetrahydrofolate [RHEA:22192]

Sub-pathway: N(1)-(5-phospho-D-ribosyl)glycinamide from 5-phospho-alpha-D-ribose 1-diphosphate
Step 1 of 2: amidophosphoribosyltransferase (EC 2.4.2.14). Genes: purF (SAMN04488515_1405, A0A1I0PSW4)
  5-phospho-beta-D-ribosylamine + L-glutamate + diphosphate = 5-phospho-alpha-D-ribose 1-diphosphate + L-glutamine + H2O [RHEA:14905]
Step 2 of 2: phosphoribosylamine--glycine ligase (EC 6.3.4.13). Genes: purD (SAMN04488515_0560, A0A1I0NF85)
  5-phospho-beta-D-ribosylamine + glycine + ATP = N(1)-(5-phospho-beta-D-ribosyl)glycinamide + ADP + phosphate + H(+) [RHEA:17453]

Sub-pathway: N(2)-formyl-N(1)-(5-phospho-D-ribosyl)glycinamide from N(1)-(5-phospho-D-ribosyl)glycinamide (10-formyl THF route)
Step 1 of 1: phosphoribosylglycinamide formyltransferase 1 (EC 2.1.2.2). Genes: purN (SAMN04488515_1183, A0A1I0PEH1)
  N(1)-(5-phospho-beta-D-ribosyl)glycinamide + (6R)-10-formyltetrahydrofolate = N(2)-formyl-N(1)-(5-phospho-beta-D-ribosyl)glycinamide + (6S)-5,6,7,8-tetrahydrofolate + H(+) [RHEA:15053]

Sub-pathway: 5-amino-1-(5-phospho-D-ribosyl)imidazole from N(2)-formyl-N(1)-(5-phospho-D-ribosyl)glycinamide
Step 1 of 2: phosphoribosylformylglycinamidine synthase (EC 6.3.5.3). Genes: purS (SAMN04488515_1171, A0A1I0PFK2), purL (SAMN04488515_1302, A0A1I0PLS7)
  N(2)-formyl-N(1)-(5-phospho-beta-D-ribosyl)glycinamide + L-glutamine + ATP + H2O = 2-formamido-N(1)-(5-O-phospho-beta-D-ribosyl)acetamidine + L-glutamate + ADP + phosphate + H(+) [RHEA:17129]
Step 1 of 2: phosphoribosylformylglycinamidine synthase (EC 6.3.5.3); glutaminase (EC 3.5.1.2). Genes: purQ (SAMN04488515_1170, A0A1I0PDC9)
  N(2)-formyl-N(1)-(5-phospho-beta-D-ribosyl)glycinamide + L-glutamine + ATP + H2O = 2-formamido-N(1)-(5-O-phospho-beta-D-ribosyl)acetamidine + L-glutamate + ADP + phosphate + H(+) [RHEA:17129]
  L-glutamine + H2O = L-glutamate + NH4(+) [RHEA:15889]
Step 2 of 2: phosphoribosylformylglycinamidine cyclo-ligase (EC 6.3.3.1). Genes: purM (SAMN04488515_1184, A0A1I0PEI7)
  2-formamido-N(1)-(5-O-phospho-beta-D-ribosyl)acetamidine + ATP = 5-amino-1-(5-phospho-beta-D-ribosyl)imidazole + ADP + phosphate + H(+) [RHEA:23032]

Sub-pathway: 5-amino-1-(5-phospho-D-ribosyl)imidazole-4-carboxylate from 5-amino-1-(5-phospho-D-ribosyl)imidazole (N5-CAIR route)
Step 1 of 2: 5-(carboxyamino)imidazole ribonucleotide synthase (EC 6.3.4.18). Genes: purK (SAMN04488515_0336, A0A1I0N059)
  5-amino-1-(5-phospho-beta-D-ribosyl)imidazole + hydrogencarbonate + ATP = 5-carboxyamino-1-(5-phospho-D-ribosyl)imidazole + ADP + phosphate + 2 H(+) [RHEA:19317]
Step 2 of 2: 5-(carboxyamino)imidazole ribonucleotide mutase (EC 5.4.99.18). Genes: purE (SAMN04488515_0337, A0A1I0N079)
  5-carboxyamino-1-(5-phospho-D-ribosyl)imidazole + H(+) = 5-amino-1-(5-phospho-D-ribosyl)imidazole-4-carboxylate [RHEA:13193]

Sub-pathway: 5-amino-1-(5-phospho-D-ribosyl)imidazole-4-carboxamide from 5-amino-1-(5-phospho-D-ribosyl)imidazole-4-carboxylate
Step 1 of 2: phosphoribosylaminoimidazolesuccinocarboxamide synthase (EC 6.3.2.6). Genes: purC (SAMN04488515_1172, A0A1I0PDE7)
  5-amino-1-(5-phospho-D-ribosyl)imidazole-4-carboxylate + L-aspartate + ATP = (2S)-2-[5-amino-1-(5-phospho-beta-D-ribosyl)imidazole-4-carboxamido]succinate + ADP + phosphate + 2 H(+) [RHEA:22628]
Step 2 of 2: adenylosuccinate lyase (EC 4.3.2.2). Genes: SAMN04488515_0754 (A0A1I0NRP5)
  (2S)-2-[5-amino-1-(5-phospho-beta-D-ribosyl)imidazole-4-carboxamido]succinate = 5-amino-1-(5-phospho-beta-D-ribosyl)imidazole-4-carboxamide + fumarate [RHEA:23920]
  N(6)-(1,2-dicarboxyethyl)-AMP = fumarate + AMP [RHEA:16853]

Pathway: IMP biosynthesis via de novo pathway (purine metabolism) in Cognatiyoonia koreensis.
